D-Amino acid metabolism - Candidatus Pelagisphaera phototrophica
KEGG pathway ppht00470
Organism: Candidatus Pelagisphaera phototrophica (Prokaryotes > Bacteria > Verrucomicrobiota > Pelagisphaera)
Genes are placed on KEGG's reference pathway by orthology. The organism may not use every step.
Class: Metabolism > Metabolism of other amino acids

[Reactions]
  2,5-Dioxopentanoate => 2-Oxoglutarate. 2,5-Dioxopentanoate + NADP+ + H2O <=> 2-Oxoglutarate + NADPH + H+ (R00264, EC 1.2.1.26). Catalysed by 2,5-dioxopentanoate dehydrogenase: GA004_06545.
  L-Alanine <=> D-Alanine (R00401, EC 5.1.1.1). Catalysed by alanine racemase: alr (GA004_12605).
  D-Alanine => D-Alanyl-D-alanine. ATP + 2 D-Alanine <=> ADP + Orthophosphate + D-Alanyl-D-alanine (R01150, EC 6.3.2.4). Catalysed by D-alanine-D-alanine ligase: GA004_06655.
  D-Glutamate => UDP-N-acetylmuramoyl-L-alanyl-D-glutamate. ATP + UDP-N-acetylmuramoyl-L-alanine + D-Glutamate <=> ADP + Orthophosphate + UDP-N-acetylmuramoyl-L-alanyl-D-glutamate (R02783, EC 6.3.2.9). Catalysed by UDP-N-acetylmuramoylalanine--D-glutamate ligase: GA004_06630.
  LL-2,6-Diaminoheptanedioate <=> meso-2,6-Diaminoheptanedioate (R02735, EC 5.1.1.7). Catalysed by diaminopimelate epimerase: dapF (GA004_10925).
  meso-2,6-Diaminoheptanedioate => L-Lysine. meso-2,6-Diaminoheptanedioate <=> L-Lysine + CO2 (R00451, EC 4.1.1.20). Catalysed by diaminopimelate decarboxylase: GA004_13225.
